One subsystem of EMBL GEMs Natronohydrobacter thiooxidans AH01, a genome-scale metabolic model of Natronohydrobacter thiooxidans AH01: 19 reactions and 20 genes.
The model file names no subsystems; reactions are grouped by the subsystem or pathway that their identifiers have in BiGG, VMH, KEGG or MetaCyc, so a group may be only a fragment of its pathway.

- L-Aspartate + GTP + IMP → N6-(1,2-Dicarboxyethyl)-AMP + GDP + 2 H+ + Phosphate in the cytosol. Adenylosuccinate synthase (EC 6.3.4.4), encoded by WP_071796096.1.
- N6-(1,2-Dicarboxyethyl)-AMP ⇌ AMP + Fumarate in the cytosol. Adenylsuccinate lyase (EC 4.3.2.2), encoded by WP_071799047.1 or WP_071799541.1.
- (S)-2-[5-Amino-1-(5-phospho-D-ribosyl)imidazole-4-carboxamido]succinate ⇌ 5-Amino-1-(5-Phospho-D-ribosyl)imidazole-4-carboxamide + Fumarate in the cytosol. Adenylosuccinate lyase (EC 4.3.2.2), encoded by WP_071799047.1 or WP_071799541.1.
- 10-Formyltetrahydrofolate + 5-Amino-1-(5-Phospho-D-ribosyl)imidazole-4-carboxamide ⇌ 5-Formamido-1-(5-phospho-D-ribosyl)imidazole-4-carboxamide + 5,6,7,8-Tetrahydrofolate in the cytosol. Phosphoribosylaminoimidazolecarboxamide formyltransferase (EC 2.1.2.3), encoded by WP_071797840.1.
- H2O + IMP ⇌ 5-Formamido-1-(5-phospho-D-ribosyl)imidazole-4-carboxamide in the cytosol. IMP cyclohydrolase (EC 3.5.4.10), encoded by WP_071797840.1.
- 10-Formyltetrahydrofolate + N1-(5-Phospho-D-ribosyl)glycinamide ⇌ N2-Formyl-N1-(5-phospho-D-ribosyl)glycinamide + H+ + 5,6,7,8-Tetrahydrofolate in the cytosol. Phosphoribosylglycinamide formyltransferase (EC 2.1.2.2), encoded by WP_071797025.1.
- L-Aspartate + Carbamoyl phosphate → N-Carbamoyl-L-aspartate + H+ + Phosphate in the cytosol. Aspartate carbamoyltransferase (EC 2.1.3.2), encoded by WP_071797570.1.
- (S)-Dihydroorotate + H2O ⇌ N-Carbamoyl-L-aspartate + H+ in the cytosol. Dihydroorotase (EC 3.5.2.3), encoded by WP_071797568.1 or WP_071799021.1.
- ATP + L-Glutamine + H2O + UTP → ADP + CTP + L-Glutamate + 2 H+ + Phosphate in the cytosol. CTP synthase (glutamine) (EC 6.3.4.2), encoded by WP_071796098.1.
- (S)-Dihydroorotate + O2 → Hydrogen peroxide + Orotate in the cytosol. Dihydoorotic acid dehydrogenase  irreversible (EC 1.3.99.11), no gene assigned.
- Orotidine 5'-phosphate + Diphosphate ⇌ Orotate + 5-Phospho-alpha-D-ribose 1-diphosphate in the cytosol. Orotate phosphoribosyltransferase (EC 2.4.2.10), encoded by WP_071799019.1.
- L-Glutamine + H2O + 5-Phospho-alpha-D-ribose 1-diphosphate → L-Glutamate + Diphosphate + 5-Phospho-beta-D-ribosylamine in the cytosol. Glutamine phosphoribosyldiphosphate amidotransferase (EC 2.4.2.14), encoded by WP_071795095.1 or WP_071797295.1.
- ATP + Glycine + 5-Phospho-beta-D-ribosylamine ⇌ ADP + N1-(5-Phospho-D-ribosyl)glycinamide + H+ + Phosphate in the cytosol. Phosphoribosylglycinamide synthase (EC 6.3.4.13), encoded by WP_071797024.1 or WP_071797411.1.
- H2O + IMP + NAD+ → H+ + NADH + Xanthosine 5'-phosphate in the cytosol. IMP dehydrogenase (EC 1.1.1.205), encoded by WP_071796029.1 or WP_071799097.1.
- ATP + Ammonium + Xanthosine 5'-phosphate → AMP + GMP + 2 H+ + Diphosphate in the cytosol. GMP synthase (EC 6.3.5.2), encoded by WP_071799239.1.
- ATP + L-Glutamine + H2O + Xanthosine 5'-phosphate → AMP + L-Glutamate + GMP + 2 H+ + Diphosphate in the cytosol. GMP synthase (EC 6.3.5.2), encoded by WP_071799008.1 or WP_071799239.1.
- H+ + Orotidine 5'-phosphate → CO2 + UMP in the cytosol. Orotidine-5'-phosphate decarboxylase (EC 4.1.1.23), encoded by WP_071796959.1.
- ATP + 2-(Formamido)-N1-(5-phospho-D-ribosyl)acetamidine → ADP + 5-amino-1-(5-phospho-D-ribosyl)imidazole + 2 H+ + Phosphate in the cytosol. Phosphoribosylaminoimidazole synthase (EC 6.3.3.1), encoded by WP_071797024.1.
- 5-amino-1-(5-phospho-D-ribosyl)imidazole-4-carboxylate + L-Aspartate + ATP → (S)-2-[5-Amino-1-(5-phospho-D-ribosyl)imidazole-4-carboxamido]succinate + ADP + H+ + Phosphate in the cytosol. Phosphoribosylaminoimidazolesuccinocarboxamide synthase (EC 6.3.2.6), encoded by WP_071797280.1.

Genes: WP_071799047.1, WP_071799541.1, WP_071796096.1, WP_071797840.1, WP_071797570.1, WP_071796098.1, WP_071797568.1, WP_071799021.1, WP_071797025.1, WP_071795095.1, WP_071797295.1, WP_071799239.1, WP_071799008.1, WP_071796029.1, WP_071799097.1, WP_071796959.1, WP_071799019.1, WP_071797024.1, WP_071797411.1, WP_071797280.1

Subsystem: Purine and Pyrimidine Biosynthesis